Teichoic acid biosynthesis - Saccharomonospora xinjiangensis
KEGG pathway sacc00552
Organism: Saccharomonospora xinjiangensis (Prokaryotes > Bacteria > Actinomycetota > Saccharomonospora)
Genes are placed on KEGG's reference pathway by orthology. The organism may not use every step.
Class: Metabolism > Glycan biosynthesis and metabolism

[Reactions]
- di-trans,poly-cis-Undecaprenyl diphosphate => di-trans,poly-cis-Undecaprenyl phosphate. di-trans,poly-cis-Undecaprenyl diphosphate + H2O <=> di-trans,poly-cis-Undecaprenyl phosphate + Orthophosphate (R05627, EC 3.6.1.27). Catalysed by undecaprenyl-diphosphatase: uppP (EYD13_10550).
- UDP-N-acetyl-D-glucosamine + di-trans,poly-cis-Undecaprenyl phosphate => N-Acetyl-alpha-D-glucosaminyl-diphospho-ditrans,octacis-undecaprenol. UDP-N-acetyl-D-glucosamine + di-trans,poly-cis-Undecaprenyl phosphate <=> N-Acetyl-alpha-D-glucosaminyl-diphospho-ditrans,octacis-undecaprenol + UMP (R12859, EC 2.7.8.33). Catalysed by UDP-GlcNAc:undecaprenyl-phosphate/decaprenyl-phosphate GlcNAc-1-phosphate transferase: wecA (EYD13_16365).
